Organism: Brassica oleracea
Source: MapMan bin assignment (PLAZA 5.0)

Genes assigned to this bin (1):
- BolC7t45042H

MapMan bin: Phytohormone action > signalling peptides > NCRP (non-cysteine-rich-peptide) category > CLE-TDIF-peptide activity > TDIF-peptide receptor (PXY)
Identifier: 11.10.1.9.2
Parent bin: Phytohormone action > signalling peptides > NCRP (non-cysteine-rich-peptide) category > CLE-TDIF-peptide activity
